ecHumanGEM (ecModels, model): Histidine metabolism
Organism: Homo sapiens
149 reactions and 56 genes.

1. (arm)
   H2O + imidazole-4-acetaldehyde + NAD+ -> pmet_HMR_8786  (mitochondria)
   Genes: ALDH2 or ALDH1B1 or ALDH7A1

2. (No1)
   7.9365e-05 prot_P05091 [cytosol] + pmet_HMR_8786 [mitochondria] -> 2 H+ [mitochondria] + imidazole-4-acetate [mitochondria] + NADH [mitochondria]
   Genes: ALDH2

3. (No2)
   7.9365e-05 prot_P30837 [cytosol] + pmet_HMR_8786 [mitochondria] -> 2 H+ [mitochondria] + imidazole-4-acetate [mitochondria] + NADH [mitochondria]
   Genes: ALDH1B1

4. (No3)
   1.3959e-06 prot_P49419 [cytosol] + pmet_HMR_8786 [mitochondria] -> 2 H+ [mitochondria] + imidazole-4-acetate [mitochondria] + NADH [mitochondria]
   Genes: ALDH7A1

5. Formation of Methyl-Histidine, EC 2.1.1.-
   histidine + SAM -> H+ + SAH + 3-Methylhistidine  (cytosol)

6. Formation of Methyl-Histidine (reversible), EC 2.1.1.-
   H+ + SAH + 3-Methylhistidine -> histidine + SAM  (cytosol)

7. Formation of homocarnosine (No1)
   4-aminobutyrate + ATP + histidine + 0.00049603 prot_A5YM72 -> AMP + H+ + homocarnosine + PPi  (cytosol)
   Genes: CARNS1

8. Hydrolysis of homocarnosine (arm)
   H2O + homocarnosine -> pmet_HMR_4607  (cytosol)
   Genes: CNDP2 or CNDP1

9. Hydrolysis of homocarnosine (No1)
   pmet_HMR_4607 + 4.4803e-06 prot_Q96KP4 -> 4-aminobutyrate + histidine  (cytosol)
   Genes: CNDP2

10. (arm)
   H+ + histidine -> pmet_HMR_4428  (cytosol)
   Genes: DDC or HDC

11. (No1)
   pmet_HMR_4428 + 0.00011201 prot_P20711 -> CO2 + histamine  (cytosol)
   Genes: DDC

12. (No1)
   histamine + SAM + 3.1566e-06 prot_P50135 -> H+ + N-methylhistamine + SAH  (cytosol)
   Genes: HNMT

13. (arm)
   H2O + N-methylhistamine + O2 -> pmet_HMR_4430  (cytosol)
   Genes: AOC1 or MAOB or AOC3 or AOC2 or MAOA

14. (No1)
   6.9444e-05 prot_P19801 + pmet_HMR_4430 -> H+ + H2O2 + methylimidazole-acetaldehyde + NH3  (cytosol)
   Genes: AOC1

15. (arm)
   H2O + methylimidazole-acetaldehyde + NAD+ -> pmet_HMR_4431  (cytosol)
   Genes: ALDH3B1 or ALDH3A1 or ALDH3B2 or ALDH1A3

16. (No1)
   6.132e-06 prot_P43353 + pmet_HMR_4431 -> 2 H+ + methylimidazoleacetic acid + NADH  (cytosol)
   Genes: ALDH3B1

17. (No2)
   6.132e-06 prot_P30838 + pmet_HMR_4431 -> 2 H+ + methylimidazoleacetic acid + NADH  (cytosol)
   Genes: ALDH3A1

18. (No3)
   6.132e-06 prot_P48448 + pmet_HMR_4431 -> 2 H+ + methylimidazoleacetic acid + NADH  (cytosol)
   Genes: ALDH3B2

19. (No4)
   6.132e-06 prot_P47895 + pmet_HMR_4431 -> 2 H+ + methylimidazoleacetic acid + NADH  (cytosol)
   Genes: ALDH1A3

20. (No2)
   1.4934e-05 prot_P27338 + pmet_HMR_4430 -> H+ + H2O2 + methylimidazole-acetaldehyde + NH3  (cytosol)
   Genes: MAOB

21. (No3)
   3.7538e-05 prot_Q16853 + pmet_HMR_4430 -> H+ + H2O2 + methylimidazole-acetaldehyde + NH3  (cytosol)
   Genes: AOC3

22. (No4)
   3.7538e-05 prot_O75106 + pmet_HMR_4430 -> H+ + H2O2 + methylimidazole-acetaldehyde + NH3  (cytosol)
   Genes: AOC2

23. (No5)
   1.4934e-05 prot_P21397 + pmet_HMR_4430 -> H+ + H2O2 + methylimidazole-acetaldehyde + NH3  (cytosol)
   Genes: MAOA

24. (arm)
   H2O + histamine + O2 -> pmet_HMR_8783  (cytosol)
   Genes: AOC1 or AOC3 or AOC2

25. (No1)
   3.3307e-08 prot_P19801 + pmet_HMR_8783 -> H+ + H2O2 + imidazole-4-acetaldehyde + NH3  (cytosol)
   Genes: AOC1

26. (arm)
   H2O + imidazole-4-acetaldehyde + NAD+ -> pmet_HMR_8784  (cytosol)
   Genes: ALDH3A2 or ALDH2 or ALDH1B1 or ALDH9A1 or ALDH7A1

27. (No1)
   7.9365e-05 prot_P51648 + pmet_HMR_8784 -> 2 H+ + imidazole-4-acetate + NADH  (cytosol)
   Genes: ALDH3A2

28. (No2)
   7.9365e-05 prot_P05091 + pmet_HMR_8784 -> 2 H+ + imidazole-4-acetate + NADH  (cytosol)
   Genes: ALDH2

29. (No3)
   7.9365e-05 prot_P30837 + pmet_HMR_8784 -> 2 H+ + imidazole-4-acetate + NADH  (cytosol)
   Genes: ALDH1B1

30. (No4)
   1.3959e-06 prot_P49189 + pmet_HMR_8784 -> 2 H+ + imidazole-4-acetate + NADH  (cytosol)
   Genes: ALDH9A1

31. (No5)
   1.3959e-06 prot_P49419 + pmet_HMR_8784 -> 2 H+ + imidazole-4-acetate + NADH  (cytosol)
   Genes: ALDH7A1

32. (No2)
   3.7538e-05 prot_Q16853 + pmet_HMR_8783 -> H+ + H2O2 + imidazole-4-acetaldehyde + NH3  (cytosol)
   Genes: AOC3

33. (No3)
   3.7538e-05 prot_O75106 + pmet_HMR_8783 -> H+ + H2O2 + imidazole-4-acetaldehyde + NH3  (cytosol)
   Genes: AOC2

34. (No2)
   pmet_HMR_4428 + 0.00016057 prot_P19113 -> CO2 + histamine  (cytosol)
   Genes: HDC

35. (No1)
   histidine + 9.6787e-07 prot_P42357 -> H+ + NH3 + urocanate  (cytosol)
   Genes: HAL

36. (No1)
   H2O + urocanate + 6.6138e-11 prot_Q96N76 -> 4-imidazolone-5-propanoate  (cytosol)
   Genes: UROC1

37. (No1)
   4-imidazolone-5-propanoate + H2O + 6.1728e-07 prot_Q96NU7 -> H+ + N-formimino-L-glutamate  (cytosol)
   Genes: AMDHD1

38. (reversible) (No1)
   H+ + N-formimino-L-glutamate + THF + 1.8519e-05 prot_O95954 -> 5-formiminotetrahydrofolate + glutamate  (cytosol)
   Genes: FTCD

39. (No1)
   5-formiminotetrahydrofolate + glutamate + 1.8519e-05 prot_O95954 -> H+ + N-formimino-L-glutamate + THF  (cytosol)
   Genes: FTCD

40. (reversible) (arm)
   glutamate + glycine + S-[2-carboxy-1-(1H-imidazol-4-yl)ethyl]-L-cysteine -> pmet_HMR_5336_REV  (cytosol)
   Genes: SIRT2 or SIRT6 or ACER3 or SIRT1 or SIRT5 or OARD1 or ACY3 or MACROD1 or NAAA or SIRT3 or NTAQ1 or NTAN1 or MACROD2 or SIRT7

41. (reversible) (No1)
   1.6614e-07 prot_Q8IXJ6 + pmet_HMR_5336_REV -> 2 H2O + S-[2-carboxy-1-(1H-imidazol-4-yl)ethyl]glutathione  (cytosol)
   Genes: SIRT2

42. (arm)
   2 H2O + S-[2-carboxy-1-(1H-imidazol-4-yl)ethyl]glutathione -> pmet_HMR_5336  (cytosol)
   Genes: SIRT2 or SIRT6 or ACER3 or SIRT1 or SIRT5 or OARD1 or ACY3 or MACROD1 or NAAA or SIRT3 or NTAQ1 or NTAN1 or MACROD2 or SIRT7

43. (No1)
   pmet_HMR_5336 + 1.6614e-07 prot_Q8IXJ6 -> glutamate + glycine + S-[2-carboxy-1-(1H-imidazol-4-yl)ethyl]-L-cysteine  (cytosol)
   Genes: SIRT2

44. (arm)
   acetyl-CoA + S-[2-carboxy-1-(1H-imidazol-4-yl)ethyl]-L-cysteine -> pmet_HMR_5338  (cytosol)
   Genes: ELOVL5 or ELOVL1 or ELOVL4 or ELOVL3 or ELOVL7 or ELOVL6 or ELOVL2

45. (No1)
   pmet_HMR_5338 + 7.215e-06 prot_Q9NYP7 -> CoA + H+ + N-acetyl-S-[2-carboxy-1-(1H-imidazol-4-yl)ethyl]-L-cysteine  (cytosol)
   Genes: ELOVL5

46. (arm)
   H2O + N-acetyl-S-[2-carboxy-1-(1H-imidazol-4-yl)ethyl]-L-cysteine -> pmet_HMR_5339  (cytosol)
   Genes: SIRT2 or SIRT6 or ACER3 or SIRT1 or SIRT5 or OARD1 or ACY3 or MACROD1 or NAAA or SIRT3 or NTAQ1 or NTAN1 or MACROD2 or SIRT7

47. (No1)
   1.6614e-07 prot_Q8IXJ6 + pmet_HMR_5339 -> acetate + S-[2-carboxy-1-(1H-imidazol-4-yl)ethyl]-L-cysteine  (cytosol)
   Genes: SIRT2

48. (reversible) (arm)
   acetate + S-[2-carboxy-1-(1H-imidazol-4-yl)ethyl]-L-cysteine -> pmet_HMR_5339_REV  (cytosol)
   Genes: SIRT2 or SIRT6 or ACER3 or SIRT1 or SIRT5 or OARD1 or ACY3 or MACROD1 or NAAA or SIRT3 or NTAQ1 or NTAN1 or MACROD2 or SIRT7

49. (reversible) (No1)
   1.6614e-07 prot_Q8IXJ6 + pmet_HMR_5339_REV -> H2O + N-acetyl-S-[2-carboxy-1-(1H-imidazol-4-yl)ethyl]-L-cysteine  (cytosol)
   Genes: SIRT2

50. (reversible) (No2)
   1.6614e-07 prot_Q8N6T7 + pmet_HMR_5339_REV -> H2O + N-acetyl-S-[2-carboxy-1-(1H-imidazol-4-yl)ethyl]-L-cysteine  (cytosol)
   Genes: SIRT6

51. (reversible) (No3)
   1.6614e-07 prot_Q9NUN7 + pmet_HMR_5339_REV -> H2O + N-acetyl-S-[2-carboxy-1-(1H-imidazol-4-yl)ethyl]-L-cysteine  (cytosol)
   Genes: ACER3

52. (reversible) (No4)
   1.6614e-07 prot_Q96EB6 + pmet_HMR_5339_REV -> H2O + N-acetyl-S-[2-carboxy-1-(1H-imidazol-4-yl)ethyl]-L-cysteine  (cytosol)
   Genes: SIRT1

53. (reversible) (No5)
   1.6614e-07 prot_Q9NXA8 + pmet_HMR_5339_REV -> H2O + N-acetyl-S-[2-carboxy-1-(1H-imidazol-4-yl)ethyl]-L-cysteine  (cytosol)
   Genes: SIRT5

54. (reversible) (No6)
   1.6614e-07 prot_Q9Y530 + pmet_HMR_5339_REV -> H2O + N-acetyl-S-[2-carboxy-1-(1H-imidazol-4-yl)ethyl]-L-cysteine  (cytosol)
   Genes: OARD1

55. (reversible) (No7)
   9.1676e-05 prot_Q96HD9 + pmet_HMR_5339_REV -> H2O + N-acetyl-S-[2-carboxy-1-(1H-imidazol-4-yl)ethyl]-L-cysteine  (cytosol)
   Genes: ACY3

56. (reversible) (No8)
   1.6614e-07 prot_Q9BQ69 + pmet_HMR_5339_REV -> H2O + N-acetyl-S-[2-carboxy-1-(1H-imidazol-4-yl)ethyl]-L-cysteine  (cytosol)
   Genes: MACROD1

57. (reversible) (No9)
   1.6614e-07 prot_Q02083 + pmet_HMR_5339_REV -> H2O + N-acetyl-S-[2-carboxy-1-(1H-imidazol-4-yl)ethyl]-L-cysteine  (cytosol)
   Genes: NAAA

58. (reversible) (No10)
   1.6614e-07 prot_Q9NTG7 + pmet_HMR_5339_REV -> H2O + N-acetyl-S-[2-carboxy-1-(1H-imidazol-4-yl)ethyl]-L-cysteine  (cytosol)
   Genes: SIRT3

59. (reversible) (No11)
   1.6614e-07 prot_Q96HA8 + pmet_HMR_5339_REV -> H2O + N-acetyl-S-[2-carboxy-1-(1H-imidazol-4-yl)ethyl]-L-cysteine  (cytosol)
   Genes: NTAQ1

60. (reversible) (No12)
   1.6614e-07 prot_Q96AB6 + pmet_HMR_5339_REV -> H2O + N-acetyl-S-[2-carboxy-1-(1H-imidazol-4-yl)ethyl]-L-cysteine  (cytosol)
   Genes: NTAN1

61. (reversible) (No13)
   1.6614e-07 prot_A1Z1Q3 + pmet_HMR_5339_REV -> H2O + N-acetyl-S-[2-carboxy-1-(1H-imidazol-4-yl)ethyl]-L-cysteine  (cytosol)
   Genes: MACROD2

62. (reversible) (No14)
   1.6614e-07 prot_Q9NRC8 + pmet_HMR_5339_REV -> H2O + N-acetyl-S-[2-carboxy-1-(1H-imidazol-4-yl)ethyl]-L-cysteine  (cytosol)
   Genes: SIRT7

63. (arm)
   H2O + S-[2-carboxy-1-(1H-imidazol-4-yl)ethyl]-L-cysteine -> pmet_HMR_5340  (cytosol)
   Genes: SIRT2 or SIRT6 or ACER3 or SIRT1 or SIRT5 or OARD1 or ACY3 or MACROD1 or NAAA or SIRT3 or NTAQ1 or NTAN1 or MACROD2 or SIRT7

64. (No1)
   1.6614e-07 prot_Q8IXJ6 + pmet_HMR_5340 -> NH4+ + S-[2-carboxy-1-(1H-imidazol-4-yl)ethyl]-3-thiolactate  (cytosol)
   Genes: SIRT2

65. (No2)
   1.6614e-07 prot_Q8N6T7 + pmet_HMR_5340 -> NH4+ + S-[2-carboxy-1-(1H-imidazol-4-yl)ethyl]-3-thiolactate  (cytosol)
   Genes: SIRT6

66. (No3)
   1.6614e-07 prot_Q9NUN7 + pmet_HMR_5340 -> NH4+ + S-[2-carboxy-1-(1H-imidazol-4-yl)ethyl]-3-thiolactate  (cytosol)
   Genes: ACER3

67. (No4)
   1.6614e-07 prot_Q96EB6 + pmet_HMR_5340 -> NH4+ + S-[2-carboxy-1-(1H-imidazol-4-yl)ethyl]-3-thiolactate  (cytosol)
   Genes: SIRT1

68. (No5)
   1.6614e-07 prot_Q9NXA8 + pmet_HMR_5340 -> NH4+ + S-[2-carboxy-1-(1H-imidazol-4-yl)ethyl]-3-thiolactate  (cytosol)
   Genes: SIRT5

69. (No6)
   1.6614e-07 prot_Q9Y530 + pmet_HMR_5340 -> NH4+ + S-[2-carboxy-1-(1H-imidazol-4-yl)ethyl]-3-thiolactate  (cytosol)
   Genes: OARD1

70. (No7)
   9.1676e-05 prot_Q96HD9 + pmet_HMR_5340 -> NH4+ + S-[2-carboxy-1-(1H-imidazol-4-yl)ethyl]-3-thiolactate  (cytosol)
   Genes: ACY3

71. (No8)
   1.6614e-07 prot_Q9BQ69 + pmet_HMR_5340 -> NH4+ + S-[2-carboxy-1-(1H-imidazol-4-yl)ethyl]-3-thiolactate  (cytosol)
   Genes: MACROD1

72. (No9)
   1.6614e-07 prot_Q02083 + pmet_HMR_5340 -> NH4+ + S-[2-carboxy-1-(1H-imidazol-4-yl)ethyl]-3-thiolactate  (cytosol)
   Genes: NAAA

73. (No10)
   1.6614e-07 prot_Q9NTG7 + pmet_HMR_5340 -> NH4+ + S-[2-carboxy-1-(1H-imidazol-4-yl)ethyl]-3-thiolactate  (cytosol)
   Genes: SIRT3

74. (No11)
   1.6614e-07 prot_Q96HA8 + pmet_HMR_5340 -> NH4+ + S-[2-carboxy-1-(1H-imidazol-4-yl)ethyl]-3-thiolactate  (cytosol)
   Genes: NTAQ1

75. (No12)
   1.6614e-07 prot_Q96AB6 + pmet_HMR_5340 -> NH4+ + S-[2-carboxy-1-(1H-imidazol-4-yl)ethyl]-3-thiolactate  (cytosol)
   Genes: NTAN1

76. (No13)
   1.6614e-07 prot_A1Z1Q3 + pmet_HMR_5340 -> NH4+ + S-[2-carboxy-1-(1H-imidazol-4-yl)ethyl]-3-thiolactate  (cytosol)
   Genes: MACROD2

77. (No14)
   1.6614e-07 prot_Q9NRC8 + pmet_HMR_5340 -> NH4+ + S-[2-carboxy-1-(1H-imidazol-4-yl)ethyl]-3-thiolactate  (cytosol)
   Genes: SIRT7

78. (No2)
   1.6614e-07 prot_Q8N6T7 + pmet_HMR_5339 -> acetate + S-[2-carboxy-1-(1H-imidazol-4-yl)ethyl]-L-cysteine  (cytosol)
   Genes: SIRT6

79. (No3)
   1.6614e-07 prot_Q9NUN7 + pmet_HMR_5339 -> acetate + S-[2-carboxy-1-(1H-imidazol-4-yl)ethyl]-L-cysteine  (cytosol)
   Genes: ACER3

80. (No4)
   1.6614e-07 prot_Q96EB6 + pmet_HMR_5339 -> acetate + S-[2-carboxy-1-(1H-imidazol-4-yl)ethyl]-L-cysteine  (cytosol)
   Genes: SIRT1

81. (No5)
   1.6614e-07 prot_Q9NXA8 + pmet_HMR_5339 -> acetate + S-[2-carboxy-1-(1H-imidazol-4-yl)ethyl]-L-cysteine  (cytosol)
   Genes: SIRT5

82. (No6)
   1.6614e-07 prot_Q9Y530 + pmet_HMR_5339 -> acetate + S-[2-carboxy-1-(1H-imidazol-4-yl)ethyl]-L-cysteine  (cytosol)
   Genes: OARD1

83. (No7)
   9.1676e-05 prot_Q96HD9 + pmet_HMR_5339 -> acetate + S-[2-carboxy-1-(1H-imidazol-4-yl)ethyl]-L-cysteine  (cytosol)
   Genes: ACY3

84. (No8)
   1.6614e-07 prot_Q9BQ69 + pmet_HMR_5339 -> acetate + S-[2-carboxy-1-(1H-imidazol-4-yl)ethyl]-L-cysteine  (cytosol)
   Genes: MACROD1

85. (No9)
   1.6614e-07 prot_Q02083 + pmet_HMR_5339 -> acetate + S-[2-carboxy-1-(1H-imidazol-4-yl)ethyl]-L-cysteine  (cytosol)
   Genes: NAAA

86. (No10)
   1.6614e-07 prot_Q9NTG7 + pmet_HMR_5339 -> acetate + S-[2-carboxy-1-(1H-imidazol-4-yl)ethyl]-L-cysteine  (cytosol)
   Genes: SIRT3

87. (No11)
   1.6614e-07 prot_Q96HA8 + pmet_HMR_5339 -> acetate + S-[2-carboxy-1-(1H-imidazol-4-yl)ethyl]-L-cysteine  (cytosol)
   Genes: NTAQ1

88. (No12)
   1.6614e-07 prot_Q96AB6 + pmet_HMR_5339 -> acetate + S-[2-carboxy-1-(1H-imidazol-4-yl)ethyl]-L-cysteine  (cytosol)
   Genes: NTAN1

89. (No13)
   1.6614e-07 prot_A1Z1Q3 + pmet_HMR_5339 -> acetate + S-[2-carboxy-1-(1H-imidazol-4-yl)ethyl]-L-cysteine  (cytosol)
   Genes: MACROD2

90. (No14)
   1.6614e-07 prot_Q9NRC8 + pmet_HMR_5339 -> acetate + S-[2-carboxy-1-(1H-imidazol-4-yl)ethyl]-L-cysteine  (cytosol)
   Genes: SIRT7

91. (No2)
   pmet_HMR_5338 + 7.215e-06 prot_Q9BW60 -> CoA + H+ + N-acetyl-S-[2-carboxy-1-(1H-imidazol-4-yl)ethyl]-L-cysteine  (cytosol)
   Genes: ELOVL1

92. (No3)
   pmet_HMR_5338 + 7.215e-06 prot_Q9GZR5 -> CoA + H+ + N-acetyl-S-[2-carboxy-1-(1H-imidazol-4-yl)ethyl]-L-cysteine  (cytosol)
   Genes: ELOVL4

93. (No4)
   pmet_HMR_5338 + 7.215e-06 prot_Q9HB03 -> CoA + H+ + N-acetyl-S-[2-carboxy-1-(1H-imidazol-4-yl)ethyl]-L-cysteine  (cytosol)
   Genes: ELOVL3

94. (No5)
   pmet_HMR_5338 + 7.215e-06 prot_A1L3X0 -> CoA + H+ + N-acetyl-S-[2-carboxy-1-(1H-imidazol-4-yl)ethyl]-L-cysteine  (cytosol)
   Genes: ELOVL7

95. (No6)
   pmet_HMR_5338 + 7.215e-06 prot_Q9H5J4 -> CoA + H+ + N-acetyl-S-[2-carboxy-1-(1H-imidazol-4-yl)ethyl]-L-cysteine  (cytosol)
   Genes: ELOVL6

96. (No7)
   pmet_HMR_5338 + 7.215e-06 prot_Q9NXB9 -> CoA + H+ + N-acetyl-S-[2-carboxy-1-(1H-imidazol-4-yl)ethyl]-L-cysteine  (cytosol)
   Genes: ELOVL2

97. (No2)
   pmet_HMR_5336 + 1.6614e-07 prot_Q8N6T7 -> glutamate + glycine + S-[2-carboxy-1-(1H-imidazol-4-yl)ethyl]-L-cysteine  (cytosol)
   Genes: SIRT6

98. (No3)
   pmet_HMR_5336 + 1.6614e-07 prot_Q9NUN7 -> glutamate + glycine + S-[2-carboxy-1-(1H-imidazol-4-yl)ethyl]-L-cysteine  (cytosol)
   Genes: ACER3

99. (No4)
   pmet_HMR_5336 + 1.6614e-07 prot_Q96EB6 -> glutamate + glycine + S-[2-carboxy-1-(1H-imidazol-4-yl)ethyl]-L-cysteine  (cytosol)
   Genes: SIRT1

100. (No5)
   pmet_HMR_5336 + 1.6614e-07 prot_Q9NXA8 -> glutamate + glycine + S-[2-carboxy-1-(1H-imidazol-4-yl)ethyl]-L-cysteine  (cytosol)
   Genes: SIRT5

101. (No6)
   pmet_HMR_5336 + 1.6614e-07 prot_Q9Y530 -> glutamate + glycine + S-[2-carboxy-1-(1H-imidazol-4-yl)ethyl]-L-cysteine  (cytosol)
   Genes: OARD1

102. (No7)
   9.1676e-05 prot_Q96HD9 + pmet_HMR_5336 -> glutamate + glycine + S-[2-carboxy-1-(1H-imidazol-4-yl)ethyl]-L-cysteine  (cytosol)
   Genes: ACY3

103. (No8)
   pmet_HMR_5336 + 1.6614e-07 prot_Q9BQ69 -> glutamate + glycine + S-[2-carboxy-1-(1H-imidazol-4-yl)ethyl]-L-cysteine  (cytosol)
   Genes: MACROD1

104. (No9)
   pmet_HMR_5336 + 1.6614e-07 prot_Q02083 -> glutamate + glycine + S-[2-carboxy-1-(1H-imidazol-4-yl)ethyl]-L-cysteine  (cytosol)
   Genes: NAAA

105. (No10)
   pmet_HMR_5336 + 1.6614e-07 prot_Q9NTG7 -> glutamate + glycine + S-[2-carboxy-1-(1H-imidazol-4-yl)ethyl]-L-cysteine  (cytosol)
   Genes: SIRT3

106. (No11)
   pmet_HMR_5336 + 1.6614e-07 prot_Q96HA8 -> glutamate + glycine + S-[2-carboxy-1-(1H-imidazol-4-yl)ethyl]-L-cysteine  (cytosol)
   Genes: NTAQ1

107. (No12)
   pmet_HMR_5336 + 1.6614e-07 prot_Q96AB6 -> glutamate + glycine + S-[2-carboxy-1-(1H-imidazol-4-yl)ethyl]-L-cysteine  (cytosol)
   Genes: NTAN1

108. (No13)
   pmet_HMR_5336 + 1.6614e-07 prot_A1Z1Q3 -> glutamate + glycine + S-[2-carboxy-1-(1H-imidazol-4-yl)ethyl]-L-cysteine  (cytosol)
   Genes: MACROD2

109. (No14)
   pmet_HMR_5336 + 1.6614e-07 prot_Q9NRC8 -> glutamate + glycine + S-[2-carboxy-1-(1H-imidazol-4-yl)ethyl]-L-cysteine  (cytosol)
   Genes: SIRT7

110. (reversible) (arm)
   S-[2-carboxy-1-(1H-imidazol-4-yl)ethyl]glutathione -> pmet_HMR_5337_REV  (cytosol)
   Genes: COX10 or ARID4B or DHDDS or UBIAD1 or TYW2

111. (reversible) (No1)
   2.8935e-08 prot_Q12887 + pmet_HMR_5337_REV -> GSH + urocanate  (cytosol)
   Genes: COX10

112. (arm)
   GSH + urocanate -> pmet_HMR_5337  (cytosol)
   Genes: COX10 or ARID4B or DHDDS or UBIAD1 or TYW2

113. (No1)
   pmet_HMR_5337 + 2.0276e-07 prot_Q12887 -> S-[2-carboxy-1-(1H-imidazol-4-yl)ethyl]glutathione  (cytosol)
   Genes: COX10

114. (No2)
   pmet_HMR_5337 + 2.0276e-07 prot_Q4LE39 -> S-[2-carboxy-1-(1H-imidazol-4-yl)ethyl]glutathione  (cytosol)
   Genes: ARID4B

115. (No3)
   pmet_HMR_5337 + 2.0276e-07 prot_Q86SQ9 -> S-[2-carboxy-1-(1H-imidazol-4-yl)ethyl]glutathione  (cytosol)
   Genes: DHDDS

116. (No4)
   pmet_HMR_5337 + 2.0276e-07 prot_Q9Y5Z9 -> S-[2-carboxy-1-(1H-imidazol-4-yl)ethyl]glutathione  (cytosol)
   Genes: UBIAD1

117. (No5)
   pmet_HMR_5337 + 2.0276e-07 prot_Q53H54 -> S-[2-carboxy-1-(1H-imidazol-4-yl)ethyl]glutathione  (cytosol)
   Genes: TYW2

118. (reversible) (No2)
   2.8935e-08 prot_Q4LE39 + pmet_HMR_5337_REV -> GSH + urocanate  (cytosol)
   Genes: ARID4B

119. (reversible) (No3)
   2.8935e-08 prot_Q86SQ9 + pmet_HMR_5337_REV -> GSH + urocanate  (cytosol)
   Genes: DHDDS

120. (reversible) (No4)
   2.8935e-08 prot_Q9Y5Z9 + pmet_HMR_5337_REV -> GSH + urocanate  (cytosol)
   Genes: UBIAD1

121. (reversible) (No5)
   2.8935e-08 prot_Q53H54 + pmet_HMR_5337_REV -> GSH + urocanate  (cytosol)
   Genes: TYW2

122. (reversible) (No2)
   1.6614e-07 prot_Q8N6T7 + pmet_HMR_5336_REV -> 2 H2O + S-[2-carboxy-1-(1H-imidazol-4-yl)ethyl]glutathione  (cytosol)
   Genes: SIRT6

123. (reversible) (No3)
   1.6614e-07 prot_Q9NUN7 + pmet_HMR_5336_REV -> 2 H2O + S-[2-carboxy-1-(1H-imidazol-4-yl)ethyl]glutathione  (cytosol)
   Genes: ACER3

124. (reversible) (No4)
   1.6614e-07 prot_Q96EB6 + pmet_HMR_5336_REV -> 2 H2O + S-[2-carboxy-1-(1H-imidazol-4-yl)ethyl]glutathione  (cytosol)
   Genes: SIRT1

125. (reversible) (No5)
   1.6614e-07 prot_Q9NXA8 + pmet_HMR_5336_REV -> 2 H2O + S-[2-carboxy-1-(1H-imidazol-4-yl)ethyl]glutathione  (cytosol)
   Genes: SIRT5

126. (reversible) (No6)
   1.6614e-07 prot_Q9Y530 + pmet_HMR_5336_REV -> 2 H2O + S-[2-carboxy-1-(1H-imidazol-4-yl)ethyl]glutathione  (cytosol)
   Genes: OARD1

127. (reversible) (No7)
   9.1676e-05 prot_Q96HD9 + pmet_HMR_5336_REV -> 2 H2O + S-[2-carboxy-1-(1H-imidazol-4-yl)ethyl]glutathione  (cytosol)
   Genes: ACY3

128. (reversible) (No8)
   1.6614e-07 prot_Q9BQ69 + pmet_HMR_5336_REV -> 2 H2O + S-[2-carboxy-1-(1H-imidazol-4-yl)ethyl]glutathione  (cytosol)
   Genes: MACROD1

129. (reversible) (No9)
   1.6614e-07 prot_Q02083 + pmet_HMR_5336_REV -> 2 H2O + S-[2-carboxy-1-(1H-imidazol-4-yl)ethyl]glutathione  (cytosol)
   Genes: NAAA

130. (reversible) (No10)
   1.6614e-07 prot_Q9NTG7 + pmet_HMR_5336_REV -> 2 H2O + S-[2-carboxy-1-(1H-imidazol-4-yl)ethyl]glutathione  (cytosol)
   Genes: SIRT3

131. (reversible) (No11)
   1.6614e-07 prot_Q96HA8 + pmet_HMR_5336_REV -> 2 H2O + S-[2-carboxy-1-(1H-imidazol-4-yl)ethyl]glutathione  (cytosol)
   Genes: NTAQ1

132. (reversible) (No12)
   1.6614e-07 prot_Q96AB6 + pmet_HMR_5336_REV -> 2 H2O + S-[2-carboxy-1-(1H-imidazol-4-yl)ethyl]glutathione  (cytosol)
   Genes: NTAN1

133. (reversible) (No13)
   1.6614e-07 prot_A1Z1Q3 + pmet_HMR_5336_REV -> 2 H2O + S-[2-carboxy-1-(1H-imidazol-4-yl)ethyl]glutathione  (cytosol)
   Genes: MACROD2

134. (reversible) (No14)
   1.6614e-07 prot_Q9NRC8 + pmet_HMR_5336_REV -> 2 H2O + S-[2-carboxy-1-(1H-imidazol-4-yl)ethyl]glutathione  (cytosol)
   Genes: SIRT7

135. Hydrolysis of homocarnosine (No2)
   pmet_HMR_4607 + 1.5432e-05 prot_Q96KN2 -> 4-aminobutyrate + histidine  (cytosol)
   Genes: CNDP1

136. (arm)
   acetylcarnosine + CoA + H+ -> pmet_HMR_4426  (cytosol)
   Genes: NAA10 or NAA60 or NAA30 or NAA11 or NAA15 or NAA20

137. (No1)
   pmet_HMR_4426 + 1.4172e-07 prot_P41227 -> acetyl-CoA + carnosine  (cytosol)
   Genes: NAA10

138. (reversible) (arm)
   acetyl-CoA + carnosine -> pmet_HMR_4426_REV  (cytosol)
   Genes: NAA10 or NAA60 or NAA30 or NAA11 or NAA15 or NAA20

139. (reversible) (No1)
   7.215e-06 prot_P41227 + pmet_HMR_4426_REV -> acetylcarnosine + CoA + H+  (cytosol)
   Genes: NAA10

140. (reversible) (No2)
   7.215e-06 prot_Q9H7X0 + pmet_HMR_4426_REV -> acetylcarnosine + CoA + H+  (cytosol)
   Genes: NAA60

141. (reversible) (No3)
   7.215e-06 prot_Q147X3 + pmet_HMR_4426_REV -> acetylcarnosine + CoA + H+  (cytosol)
   Genes: NAA30

142. (reversible) (No4)
   7.215e-06 prot_Q9BSU3 + pmet_HMR_4426_REV -> acetylcarnosine + CoA + H+  (cytosol)
   Genes: NAA11

143. (reversible) (No5)
   7.215e-06 prot_Q9BXJ9 + pmet_HMR_4426_REV -> acetylcarnosine + CoA + H+  (cytosol)
   Genes: NAA15

144. (reversible) (No6)
   0.0015432 prot_P61599 + pmet_HMR_4426_REV -> acetylcarnosine + CoA + H+  (cytosol)
   Genes: NAA20

145. (No2)
   pmet_HMR_4426 + 1.4172e-07 prot_Q9H7X0 -> acetyl-CoA + carnosine  (cytosol)
   Genes: NAA60

146. (No3)
   pmet_HMR_4426 + 1.4172e-07 prot_Q147X3 -> acetyl-CoA + carnosine  (cytosol)
   Genes: NAA30

147. (No4)
   pmet_HMR_4426 + 1.4172e-07 prot_Q9BSU3 -> acetyl-CoA + carnosine  (cytosol)
   Genes: NAA11

148. (No5)
   pmet_HMR_4426 + 1.4172e-07 prot_Q9BXJ9 -> acetyl-CoA + carnosine  (cytosol)
   Genes: NAA15

149. (No6)
   pmet_HMR_4426 + 0.0015432 prot_P61599 -> acetyl-CoA + carnosine  (cytosol)
   Genes: NAA20

Genes: CARNS1, CNDP2, CNDP1, NAA10, NAA60, NAA30, NAA11, NAA15, NAA20, DDC, HDC, HNMT, AOC1, MAOB, AOC3, AOC2, MAOA, ALDH3B1, ALDH3A1, ALDH3B2, ALDH1A3, HAL, FTCD, AMDHD1, UROC1, SIRT2, SIRT6, ACER3, SIRT1, SIRT5, OARD1, ACY3, MACROD1, NAAA, SIRT3, NTAQ1, NTAN1, MACROD2, SIRT7, COX10, ARID4B, DHDDS, UBIAD1, TYW2, ELOVL5, ELOVL1, ELOVL4, ELOVL3, ELOVL7, ELOVL6, ELOVL2, ALDH3A2, ALDH2, ALDH1B1, ALDH9A1, ALDH7A1